Protein translocation > nucleus > nucleocytoplasmic transport > cargo receptor activities > export karyopherin (XPO7)
Miscanthus sinensis, MapMan bin assignment (PLAZA 5.0)

Identifier: 23.5.1.2.14
Parent bin: Protein translocation > nucleus > nucleocytoplasmic transport > cargo receptor activities

Genes assigned to this bin (2):
- Misin18G061700
- Misin19G077200
